# Pantothenate and CoA biosynthesis - Luteibacter anthropi
KEGG pathway lanh00770
Organism: Luteibacter anthropi (Prokaryotes > Bacteria > other Gammaproteobacteria > Luteibacter)
Derived from the reference map by orthology, which does not show that the pathway is active here.
Class: Metabolism > Metabolism of cofactors and vitamins

Pantothenate biosynthesis, valine/L-aspartate => pantothenate (module M00119, complete in this genome):
(1) L-Valine <=> 3-Methyl-2-oxobutanoic acid. L-Valine + 2-Oxoglutarate <=> 3-Methyl-2-oxobutanoic acid + L-Glutamate (R01214, EC 2.6.1.42). Catalysed by branched-chain amino acid aminotransferase: KR767_05525, KR767_10245.
(2) 3-Methyl-2-oxobutanoic acid => 2-Dehydropantoate. 5,10-Methylenetetrahydrofolate + 3-Methyl-2-oxobutanoic acid + H2O <=> Tetrahydrofolate + 2-Dehydropantoate (R01226, EC 2.1.2.11). Catalysed by 3-methyl-2-oxobutanoate hydroxymethyltransferase: panB (KR767_13600).
(3) 2-Dehydropantoate <=> (R)-Pantoate. (R)-Pantoate + NADP+ <=> 2-Dehydropantoate + NADPH + H+ (R02472, EC 1.1.1.169). Catalysed by 2-dehydropantoate 2-reductase: panE (KR767_00245).
(4) New starting compound: L-Aspartate => beta-Alanine. L-Aspartate <=> beta-Alanine + CO2 (R00489, EC 4.1.1.11). Catalysed by aspartate 1-decarboxylase: KR767_13610.
(5) (R)-Pantoate + beta-Alanine => Pantothenate. ATP + (R)-Pantoate + beta-Alanine <=> AMP + Diphosphate + Pantothenate (R02473, EC 6.3.2.1). Catalysed by pantoate--beta-alanine ligase: panC (KR767_13605).

Coenzyme A biosynthesis, pantothenate => CoA (module M00120, complete in this genome):
(1) Pantothenate => D-4'-Phosphopantothenate. ATP + Pantothenate <=> ADP + D-4'-Phosphopantothenate (R03018, EC 2.7.1.33). Catalysed by type III pantothenate kinase: KR767_03165.
(2) D-4'-Phosphopantothenate => (R)-4'-Phosphopantothenoyl-L-cysteine. CTP + D-4'-Phosphopantothenate + L-Cysteine <=> CMP + Diphosphate + (R)-4'-Phosphopantothenoyl-L-cysteine (R04231, EC 6.3.2.5). Catalysed by phosphopantothenoylcysteine decarboxylase / phosphopantothenate---cysteine ligase: coaBC (KR767_05855).
(3) (R)-4'-Phosphopantothenoyl-L-cysteine => Pantetheine 4'-phosphate. (R)-4'-Phosphopantothenoyl-L-cysteine <=> Pantetheine 4'-phosphate + CO2 (R03269, EC 4.1.1.36). Catalysed by phosphopantothenoylcysteine decarboxylase / phosphopantothenate---cysteine ligase: coaBC.
(4) Pantetheine 4'-phosphate <=> Dephospho-CoA. ATP + Pantetheine 4'-phosphate <=> Diphosphate + Dephospho-CoA (R03035, EC 2.7.7.3). Catalysed by pantetheine-phosphate adenylyltransferase: coaD (KR767_12520).
(5) Dephospho-CoA => CoA. ATP + Dephospho-CoA <=> ADP + CoA (R00130, EC 2.7.1.24). Catalysed by dephospho-CoA kinase: coaE (KR767_01595).

Further reactions:
3-Aminopropanal => beta-Alanine. 3-Aminopropanal + NAD+ + H2O <=> beta-Alanine + NADH + H+ (R00904, EC 1.2.1.3). Catalysed by aldehyde dehydrogenase (NAD+): KR767_20620.
Pantetheine 4'-phosphate <=> Dephospho-CoA. Dephospho-CoA + H2O <=> Pantetheine 4'-phosphate + AMP (R03036, EC 3.6.1.9). Catalysed by nucleoside triphosphate diphosphatase: mazG (KR767_11465).
Acyl-carrier protein => Pantetheine 4'-phosphate + Apo-[acyl-carrier protein]. Acyl-carrier protein + H2O <=> Pantetheine 4'-phosphate + Apo-[acyl-carrier protein] (R01623, EC 3.1.4.14). Catalysed by acyl carrier protein phosphodiesterase: KR767_05135.
Pyruvate => (S)-2-Acetolactate. (S)-2-Acetolactate + CO2 <=> 2 Pyruvate (R00226, EC 2.2.1.6). Catalysed by acetolactate synthase I/II/III large subunit: ilvB (KR767_05555); acetolactate synthase I/III small subunit: ilvN (KR767_05560).
(S)-2-Acetolactate => (R)-2,3-Dihydroxy-3-methylbutanoate. (R)-2,3-Dihydroxy-3-methylbutanoate + NADP+ <=> (S)-2-Acetolactate + NADPH + H+ (R04439, EC 1.1.1.86). Catalysed by ketol-acid reductoisomerase: ilvC (KR767_05550).
(R)-2,3-Dihydroxy-3-methylbutanoate => 3-Methyl-2-oxobutanoic acid. (R)-2,3-Dihydroxy-3-methylbutanoate <=> 3-Methyl-2-oxobutanoic acid + H2O (R04441, EC 4.2.1.9). Catalysed by dihydroxy-acid dehydratase: ilvD (KR767_05545).
Pantetheine => Pantetheine 4'-phosphate. ATP + Pantetheine <=> ADP + Pantetheine 4'-phosphate (R02971, EC 2.7.1.33). Catalysed by type III pantothenate kinase: KR767_03165.
N-((R)-Pantothenoyl)-L-cysteine => (R)-4'-Phosphopantothenoyl-L-cysteine. ATP + N-((R)-Pantothenoyl)-L-cysteine <=> ADP + (R)-4'-Phosphopantothenoyl-L-cysteine (R04391, EC 2.7.1.33). Catalysed by type III pantothenate kinase: KR767_03165.

Modules complete in this genome:
Valine/isoleucine biosynthesis, pyruvate => valine / 2-oxobutanoate => isoleucine (M00019)
Pantothenate biosynthesis, valine/L-aspartate => pantothenate (M00119)
Coenzyme A biosynthesis, pantothenate => CoA (M00120)
